Tryptophan metabolism in Candidatus Liberibacter africanus PTSAPSY
Subsystem of KBase model GCF_001021085.1, a genome-scale metabolic model of Candidatus Liberibacter africanus PTSAPSY. It holds 3 reactions.
The model file names no subsystems; reactions are grouped by the subsystem or pathway that their identifiers have in BiGG, VMH, KEGG or MetaCyc, so a group may be only a fragment of its pathway.

reaction | equation | compartment | EC | gene rule | PMID
L-Kynurenine hydrolase | L-Alanine + H+ + Anthranilate -> H2O + L-Kynurenine | cytosol | 3.7.1.3 | - | -
N-Formyl-L-kynurenine amidohydrolase | Formate + H+ + L-Kynurenine -> H2O + N-Formylkynurenine | cytosol | 3.5.1.9 | - | -
L-tryptophan:oxygen 2,3-oxidoreductase (decyclizing) | N-Formylkynurenine -> O2 + L-Tryptophan | cytosol | 1.13.11.11, 1.13.11.52 | - | -